Pathway: Protein processing in endoplasmic reticulum - Acropora muricata (staghorn coral)
KEGG pathway amua04141
Organism: Acropora muricata (staghorn coral) (Eukaryotes > Animals > other Eumetazoa > Cnidarians)
Derived from the reference map by orthology, which does not show that the pathway is active here.
Only part of this genome's gene assignments is listed here.
Class: Genetic Information Processing > Folding, sorting and degradation

[Interactions and regulation (reference wiring, genes placed by orthology)]
136895767 [SEC13]/136915682 [SEC31] binds 136909256 [SEC23] and 136918387 [SAR1].
136915433 [SVIP] binds 136898282 [VCP].
136918845 [ERN1] activates 136911680 [XBP1].
136931845 [MAP2K7] activates 136922790 [JNK].

[Genes]
136918858: apoptosis regulator BAX [K02159]
136912120: translation initiation factor 2 subunit 1 [K03237]
136892271: cullin 1 [K03347]
136916883: E3 ubiquitin-protein ligase RBX1 [K03868; EC 2.3.2.32]
136931845: mitogen-activated protein kinase kinase 7 [K04431; EC 2.7.12.2]
136922790: mitogen-activated protein kinase 8/9/10 (c-Jun N-terminal kinase) [K04440; EC 2.7.11.24]
136916324: ubiquilin [K04523]
136914063: ubiquitin-conjugating enzyme E2 D [K06689; EC 2.3.2.23]
136925156: S2P endopeptidase [K07765; EC 3.4.24.85]
136918387: GTP-binding protein SAR1 [K07953; EC 3.6.5.-]
136928169: membrane-bound transcription factor site-1 protease [K08653; EC 3.4.21.112]
136918845: serine/threonine-protein kinase/endoribonuclease IRE1 [K08852; EC 2.7.11.1, 3.1.26.-]
136911680: X box-binding protein 1 [K09027]
136891019: protein transport protein SEC61 subunit beta [K09481]
136888285: endoplasmic reticulum chaperone BiP [K09490; EC 5.6.1.10]
136888213: DnaJ homolog subfamily A member 1 [K09502]
136928389: DnaJ homolog subfamily A member 2 [K09503]
136916424: DnaJ homolog subfamily C member 3 [K09523]
136889831: DnaJ homolog subfamily C member 10 [K09530; EC 1.8.4.-]
136925398: translocation protein SEC63 [K09540]
136915068: BCL2-associated athanogene 1 [K09555]
136920930: STIP1 homology and U-box containing protein 1 [K09561; EC 2.3.2.27]
136918946: hsp70-interacting protein [K09562]
136919297: protein disulfide-isomerase A1 [K09580; EC 5.3.4.1]
136892951: protein disulfide-isomerase A4 [K09582; EC 5.3.4.1]
136910555: endoplasmic reticulum protein 29 [K09586]
136896069: ER degradation enhancer, mannosidase alpha-like 1 [K10084]
136931403: ER degradation enhancer, mannosidase alpha-like 3 [K10086]
136909130: E3 ubiquitin-protein ligase synoviolin [K10601; EC 2.3.2.27]
136928080: E3 ubiquitin-protein ligase AMFR [K10636; EC 2.3.2.36]
136898372: UV excision repair protein RAD23 [K10839]
136918151: protein transport protein SEC61 subunit alpha [K10956]
136916549: UDP-glucose:glycoprotein glucosyltransferase [K11718; EC 2.4.1.-]
136929797: ataxin-3 [K11863; EC 3.4.22.-]
136918084: dolichyl-diphosphooligosaccharide---protein glycosyltransferase subunit 1 (ribophorin I) [K12666]
136921518: dolichyl-diphosphooligosaccharide---protein glycosyltransferase subunit 2 (ribophorin II) [K12667]
136924762: dolichyl-diphosphooligosaccharide---protein glycosyltransferase subunit DDOST/WBP1 [K12670]
136898282: transitional endoplasmic reticulum ATPase [K13525]
136929553: Derlin-2/3 [K13989]
136895767: protein SEC13 homolog [K14004]
136915682: protein transport protein SEC31 [K14005]
136909256: protein transport protein SEC23 [K14006]
136915433: small VCP/p97-interacting protein [K14014]
136913009: Bcl-2 homologous antagonist/killer [K14021]
136909618: selenoprotein S [K14025]
136909558: SEL1 protein [K14026]
136916521: dolichyl-diphosphooligosaccharide---protein glycosyltransferase subunit MAGT1/TUSC3 [K19478]
